Organism: Thermothelomyces thermophilus ATCC 42464. Proteins placed by automatic annotation (unreviewed entries).

Sub-pathway: glycerone phosphate from glycerol (oxidative route)
Step 2 of 2: glycerone kinase (EC 2.7.1.29); triokinase (EC 2.7.1.28). Genes: MYCTH_40719 (G2Q228), MYCTH_2302225 (G2QBA0)
  dihydroxyacetone + ATP = dihydroxyacetone phosphate + ADP + H(+) [RHEA:15773]
  D-glyceraldehyde + ATP = D-glyceraldehyde 3-phosphate + ADP + H(+) [RHEA:13941]

Pathway: glycerol fermentation (polyol metabolism) in Thermothelomyces thermophilus ATCC 42464.
